MapMan bin: External stimuli response > virus
Species: Zea mays
Database: MapMan bin assignment (MapMan store resource 537)
Identifier: 26.11
Parent bin: External stimuli response
Child terms with annotated genes: External stimuli response > virus > virus movement (6); External stimuli response > virus > tobamovirus multiplication (13); External stimuli response > virus > virus infection (3)

External stimuli response > virus > virus movement (6):
LOC100285264, LOC100382742, LOC103653851, LOC103629988, LOC107521955, LOC100281835

External stimuli response > virus > tobamovirus multiplication (13):
LOC100191622, LOC100193650, LOC100193835, LOC100194226, LOC100217261, LOC100273487, LOC100279488, LOC100281629, LOC100282662, LOC100283307, LOC100284460, LOC100285784, LOC103645569

External stimuli response > virus > virus infection (3):
LOC103631932 LOC542422 LOC100273088
